Transport, Outer Membrane in Nafulsella turpanensis ZLM 10
Subsystem of EMBL GEMs Nafulsella turpanensis ZLM 10, a genome-scale metabolic model of Nafulsella turpanensis ZLM 10. It holds 20 reactions and 7 genes.
The model file names no subsystems; reactions are grouped by the subsystem or pathway that their identifiers have in BiGG, VMH, KEGG or MetaCyc, so a group may be only a fragment of its pathway.

reaction | equation | compartment | EC | gene rule | PMID
Benzoate transport via diffusion (extracellular to periplasm) | Benzoate [extracellular space] <=> Benzoate [periplasm] | several | - | WP_017730204.1 or WP_017731384.1 | -
Fatty acid (dodecanoate) transport via facilitated irreversible diffusion (extracellular to periplasm) | Dodecanoate (n-C12:0) [extracellular space] => Dodecanoate (n-C12:0) [periplasm] | several | - | WP_017731687.1 | -
Fe-enterobactin transport via ton system (extracellular) | Fe-enterobactin [extracellular space] + H+ [periplasm] => H+ [cytosol] + Fe-enterobactin [periplasm] | several | - | - | -
Guanine transport via diffusion (extracellular to periplasm) | Guanine [extracellular space] <=> Guanine [periplasm] | several | - | WP_017730204.1 or WP_017731384.1 | -
Hexadecanoate transport via facilitated irreversible diffusion (extracellular to periplasm) | Hexadecanoate (n-C16:0) [extracellular space] => Hexadecanoate (n-C16:0) [periplasm] | several | - | WP_017731687.1 | -
Hexadecenoate transport via facilitated irreversible diffusion (extracellular to periplasm) | Hexadecenoate (n-C16:1) [extracellular space] => Hexadecenoate (n-C16:1) [periplasm] | several | - | WP_017731687.1 | -
4-hydroxyphenylacetate transport via diffusion (extracellular to periplasm) | 4-Hydroxyphenylacetate [extracellular space] <=> 4-Hydroxyphenylacetate [periplasm] | several | - | WP_017730785.1 | -
Isobutyrate transport via diffusion (extracellular to periplasm) | Isobutyrate [extracellular space] <=> Isobutyrate [periplasm] | several | - | WP_017730204.1 or WP_017731384.1 | -
KDO(2)-lipid IV A transport via vector (periplasm to extracellular) | KDO(2)-lipid IV(A) [periplasm] => KDO(2)-lipid IV(A) [extracellular space] | several | - | - | -
Octadecanoate transport via facilitated irreversible diffusion (extracellular to periplasm) | Octadecanoate (n-C18:0) [extracellular space] => Octadecanoate (n-C18:0) [periplasm] | several | - | WP_017731687.1 | -
Octadecenoate (n-C18:1) transport via facilitated irreversible diffusion (extracellular to periplasm) | Octadecenoate (n-C18:1) [extracellular space] => Octadecenoate (n-C18:1) [periplasm] | several | - | WP_017731687.1 | -
Oxalate:Formate antiporter (extracellular to periplasm) | Oxalate [extracellular space] <=> Oxalate [periplasm] | several | - | WP_017730204.1 or WP_017731384.1 | -
Salmochelin S4 Fe III transport via ton system extracellular | H+ [periplasm] + Salmochelin-S4-Fe-III [extracellular space] => H+ [cytosol] + Salmochelin-S4-Fe-III [periplasm] | several | - | - | -
Toluene  outer membrane porin transport | Toluene [extracellular space] <=> Toluene [periplasm] | several | - | WP_017730204.1 or WP_017731384.1 | -
Tetradecanoate transport via facilitated irreversible diffusion (extracellular to periplasm) | Tetradecanoate (n-C14:0) [extracellular space] => Tetradecanoate (n-C14:0) [periplasm] | several | - | WP_017731687.1 | -
Tetradecenoate transport via facilitated irreversible diffusion (extracellular to periplasm) | Tetradecenoate (n-C14:1) [extracellular space] => Tetradecenoate (n-C14:1) [periplasm] | several | - | WP_017731687.1 | -
Novobiocin transport via diffusion (extracellular to periplasm) | Novobiocin [extracellular space] <=> Novobiocin [periplasm] | several | - | none (spontaneous) | -
Novobiocin transport via TolC system | H+ [periplasm] + Novobiocin [periplasm] => H+ [cytosol] + Novobiocin [extracellular space] | several | - | WP_017729915.1 and WP_017730660.1 and WP_017730661.1 | -
Rifampin transport via diffusion (extracellular to periplasm) | Rifampin [extracellular space] <=> Rifampin [periplasm] | several | - | none (spontaneous) | -
Rifampin transport via TolC system | H+ [periplasm] + Rifampin [periplasm] => H+ [cytosol] + Rifampin [extracellular space] | several | - | WP_017729915.1 and WP_017730660.1 and WP_017730661.1 | -

Genes: WP_017730204.1, WP_017731384.1, WP_017731687.1, WP_017730785.1, WP_017729915.1, WP_017730660.1, WP_017730661.1